Fructose and mannose metabolism in Kaistia adipata DSM 17808
Subsystem of EMBL GEMs Kaistia adipata DSM 17808, a genome-scale metabolic model of Kaistia adipata DSM 17808. It holds 3 reactions and 5 genes.
The model file names no subsystems; reactions are grouped by the subsystem or pathway that their identifiers have in BiGG, VMH, KEGG or MetaCyc, so a group may be only a fragment of its pathway.

1. D Fructose 1 phosphate D glyceraldehyde 3 phosphate lyase, EC 4.1.2.13
   D-Fructose 1-phosphate <=> Dihydroxyacetone phosphate + D-Glyceraldehyde  (cytosol)
   Genes: WP_051231426.1

2. Mannose 1 phosphate guanylyltransferase, EC 2.7.7.13
   GTP + H+ + D-Mannose 1-phosphate => GDP-D-mannose + Diphosphate  (cytosol)
   Genes: WP_029076578.1 or WP_035832267.1

3. D sorbitol dehydrogenase  D fructose producing, EC 1.1.1.15
   NAD+ + D-Sorbitol => D-Fructose + H+ + NADH  (cytosol)
   Genes: WP_029074572.1 or WP_029074632.1